# Mettl5
Organism: Mus musculus (translated from human by orthology)
Identifier: Q8K1A0
Protein name: rRNA N(6)-adenosine-methyltransferase METTL5

Regulation collected from pathway and interaction resources:
- Ar (Androgen receptor) regulates transcription of Mettl5 [HTRIdb; PMID 20610535]
- Binding partners, no direction known: Trmt112 [HINT, HuRI, IntAct; PMID 31328227, 34948388, 32296183]